Protein homeostasis > protein quality control > ER Quality Control (ERQC) machinery > BiP chaperone system > co-chaperone (ERdj3a)
Erigeron canadensis, MapMan bin assignment (PLAZA 5.0)

Identifier: 19.1.1.2.2
Parent bin: Protein homeostasis > protein quality control > ER Quality Control (ERQC) machinery > BiP chaperone system

Genes assigned to this bin (1):
- ECA236G4528
